Organism: Kumtagia ephedrae. Proteins placed by automatic annotation (unreviewed entries).

Member: fructose-bisphosphate aldolase (EC 4.1.2.13). Genes: C7I84_09270 (A0A2P7SH34)
  beta-D-fructose 1,6-bisphosphate = D-glyceraldehyde 3-phosphate + dihydroxyacetone phosphate [RHEA:14729]
Other members. Genes: kbaY (C7I84_23025, A0A2P7RZ54)

Pathway: Calvin cycle (carbohydrate biosynthesis) in Kumtagia ephedrae.
